Reactions with no subsystem in Rickettsia felis URRWXCal2 URRWXCal2 California 2
Subsystem of EMBL GEMs Rickettsia felis URRWXCal2 URRWXCal2 California 2, a genome-scale metabolic model of Rickettsia felis URRWXCal2 URRWXCal2 California 2. It holds 7 reactions and 5 genes.

reaction | equation | compartment | EC | gene rule | PMID
Oxygen Independent coproporphyrinogen-III oxidase | 2 S-Adenosyl-L-methionine + Coproporphyrinogen III + 2 Nicotinamide adenine dinucleotide phosphate - reduced + 2 Ferredoxin (oxidized form 4:2) → 2 CO2 + 2 5'-Deoxyadenosine + 2 H+ + 2 L-Methionine + 2 Nicotinamide adenine dinucleotide phosphate + Protoporphyrinogen IX + 2 Ferredoxin (reduced form 4:2) | cytosol | - | WP_011271411.1 | -
Pyruvate synthase | Coenzyme A + Pyruvate + Ferredoxin (oxidized form 4:2) ⇌ Acetyl-CoA + CO2 + H+ + Ferredoxin (reduced form 4:2) | cytosol | - | - | -
Biomass reaction | 0.000215957 10-Formyltetrahydrofolate + 0.497466 L-Alanine + 0.000215957 S-Adenosyl-L-methionine + 0.286451 L-Arginine + 0.233442 L-Asparagine + 0.233442 L-Aspartate + 52.4155 ATP + 0.00504062 Calcium + 0.00504062 Chloride + 0.000557809 Coenzyme A + 9.68419e-05 Co2+ + 0.129292 CTP + 0.000686609 Cu2+ + 0.0886878 L-Cysteine + 0.0253397 DATP + 0.0261638 DCTP + 0.0261638 DGTP + 0.0253397 DTTP + 0.000215957 Flavin adenine dinucleotide oxidized + 0.00650293 Fe2+ + 0.00756142 Fe3+ + 0.254849 L-Glutamine + 0.254849 L-Glutamate + 0.59329 Glycine + 0.208303 GTP + 47.0666 H2O + 0.0917461 L-Histidine + 0.281354 L-Isoleucine + 0.189029 Potassium + 0.436303 L-Leucine + 0.332324 L-Lysine + 0.148832 L-Methionine + 0.00840103 Magnesium + 0.000215957 5,10-Methylenetetrahydrofolate + 0.000669178 Mn2+ + 9.68419e-05 Menaquinol 8 + 0.00177318 Nicotinamide adenine dinucleotide + 0.000432883 Nicotinamide adenine dinucleotide phosphate + 0.179414 L-Phenylalanine + 0.214074 L-Proline + 0.000215957 Pyridoxal 5'-phosphate + 0.000215957 Riboflavin + 0.208977 L-Serine + 0.004201 Sulfate + 0.000215957 5,6,7,8-Tetrahydrofolate + 0.000215957 Thiamine diphosphate + 0.245675 L-Threonine + 0.0550478 L-Tryptophan + 0.133541 L-Tyrosine + 0.0968419 Undecaprenyl-diphospho-N-acetylmuramoyl-(N-acetylglucosamine)-L-ala-D-glu-meso-2,6-diaminopimeloyl-D-ala-D-ala + 0.139553 UTP + 0.409798 L-Valine + 0.000330231 Zinc → 52.2462 ADP + 52.2462 H+ + 52.242 Phosphate + 0.749462 Diphosphate | cytosol | - | - | -
Glutaredoxin reductase | Glutaredoxin (oxidized) + 2 Reduced glutathione → Glutaredoxin (reduced) + Oxidized glutathione | cytosol | 1.8.4.2 | WP_011271371.1 or WP_011271495.1 | -
3 hydroxyacyl CoA dehydrogenase  acetoacetyl CoA | Acetoacetyl-CoA + H+ + Nicotinamide adenine dinucleotide - reduced ⇌ Nicotinamide adenine dinucleotide + S 3 Hydroxybutyryl CoA | cytosol | - | WP_011271216.1 | -
3 hydroxyacyl CoA dehydratase  3 hydroxybutanoyl CoA | S 3 Hydroxybutyryl CoA ⇌ Crotonoyl-CoA + H2O | cytosol | - | - | -
KDOCT | CTP + 3-Deoxy-D-manno-2-octulosonate → CMP-3-deoxy-D-manno-octulosonate + Diphosphate | cytosol | 2.7.7.38 | WP_011270924.1 | -